# Phosphotransferase system (PTS) - Crenobacter cavernae
KEGG pathway ccah02060
Organism: Crenobacter cavernae (Prokaryotes > Bacteria > Betaproteobacteria > Crenobacter)
Projected from a reference pathway through KEGG orthologs, so not all of it need apply to this organism.
Class: Environmental Information Processing > Membrane transport

The phosphoenolpyruvate (PEP)-dependent phosphotransferase system (PTS) is a major mechanism used by bacteria for uptake of carbohydrates, particularly hexoses, hexitols, and disaccharides, where the source of energy is from PEP. The PTS consists of two general components, enzyme I (EI) and histidine phosphocarrier protein (HPr), and of membrane-bound sugar specific permeases (enzymes II). Each enzyme II (EII) complex consists of one or two hydrophobic integral membrane domains (domains C and D) and two hydrophilic domains (domains A and B). EII complexes may exist as distinct proteins or as a single multidomain protein. The PTS catalyzes the uptake of carbohydrates and their conversion into their respective phosphoesters during transport. There are four successive phosphoryl transfers in the PTS. Initial autophosphorylation of EI, using PEP as a substrate, is followed by transfer of the phosphoryl group from EI to HPr. EIIA catalyzes the self-phosphoryl transfer from HPr after which the phosphoryl group is transferred to histidine or cysteine residues of EIIB. The sugar is transported through the membrane-bound EIIC and is phosphorylated by the appropriate sugar-specific EIIB.

Interactions and regulation (reference wiring, genes placed by orthology)
- ptsP activates DWG20_07415 [ptsH] by phosphorylation.
- DWG20_07415 [ptsH] activates DWG20_07410 [manXa] by phosphorylation.
- DWG20_07410 [manXa] is linked to D-Mannose 6-phosphate (relation type not given).
- D-Mannose is linked to DWG20_07410 [manXa] (relation type not given).
- Nitrogen is linked to ptsN (relation type not given).

Genes
- ptsP (DWG20_07420): phosphoenolpyruvate--protein phosphotransferase [K08483; EC 2.7.3.9]
- DWG20_07415: HPr family phosphocarrier protein [K02784]
- DWG20_07410: PTS fructose transporter subunit IIA [K02793; EC 2.7.1.191]
- ptsN (DWG20_01650): PTS IIA-like nitrogen-regulatory protein PtsN [K02806; EC 2.7.1.-]
